Organism: Rhinocladiella mackenziei CBS 650.93. Proteins placed by automatic annotation (unreviewed entries).

Other members. Genes: Z518_10142 (A0A0D2ICW7)

Pathway: L-lysine degradation via saccharopine pathway (amino-acid degradation) in Rhinocladiella mackenziei CBS 650.93.
